Organism: Streptomyces argyrophylli. Proteins placed by automatic annotation (unreviewed entries).

Sub-pathway: CO(2) and formate from oxalate
Step 1 of 2: formyl-CoA transferase (EC 2.8.3.16). Genes: frc (HKX69_05120, A0A6M4PCV5)
  formyl-CoA + oxalate = oxalyl-CoA + formate [RHEA:16545]

Pathway: oxalate degradation (metabolic intermediate degradation) in Streptomyces argyrophylli.
